# Biosynthesis of various alkaloids - Microbacterium betulae
KEGG pathway mbet00996
Organism: Microbacterium betulae (Prokaryotes > Bacteria > Actinomycetota > Microbacterium)
Genes are placed on KEGG's reference pathway by orthology. The organism may not use every step.
Class: Metabolism > Biosynthesis of other secondary metabolites

Reactions
- Feruloyl-CoA => 4-Hydroxy-3-methoxyphenyl-beta-hydroxypropanoyl-CoA. Feruloyl-CoA + H2O <=> 4-Hydroxy-3-methoxyphenyl-beta-hydroxypropanoyl-CoA (R05772, EC 4.1.2.61). Catalysed by feruloyl-CoA hydratase/lyase: N8K70_15875.
- 4-Hydroxy-3-methoxyphenyl-beta-hydroxypropanoyl-CoA <=> 4-Hydroxy-3-methoxy-benzaldehyde + Acetyl-CoA (R05773, EC 4.1.2.61). Catalysed by feruloyl-CoA hydratase/lyase: N8K70_15875.
